EMBL GEMs Corynebacterium testudinoris DSM 44614: genome-scale metabolic model of Corynebacterium testudinoris DSM 44614
Built automatically with CarveMe from the RefSeq genome (Machado et al. 2018, PMID 30192979).

The model has 1279 reactions, 923 metabolites and 621 genes. Metabolites by compartment: cytosol 646, periplasm 146, extracellular space 131.
The model file names no subsystems; reactions are grouped by the subsystem or pathway that their identifiers have in BiGG, VMH, KEGG or MetaCyc, so a group may be only a fragment of its pathway.

Subsystems (reactions, genes):
- Exchange and demand reactions: 130, 0
- Transport, Inner Membrane: 115, 43
- Cofactor and Prosthetic Group Biosynthesis: 97, 85
- Glycerophospholipid metabolism: 95, 10
- Alternate Carbon Metabolism: 81, 59
- Transport: 74, 64
- Nucleotide Salvage Pathway: 68, 36
- Cell Envelope Biosynthesis: 57, 30
- Transport, extracellular: 40, 20
- Inorganic Ion Transport and Metabolism: 39, 17
- Transport, Outer Membrane Porin: 29, 1
- Arginine and proline metabolism: 25, 22
- Membrane Lipid Metabolism: 22, 7
- Glycolysis / Gluconeogenesis: 22, 30
- Purine and Pyrimidine Biosynthesis: 21, 20
- Tyrosine, Tryptophan, and Phenylalanine Metabolism: 20, 19
- Valine, leucine, and isoleucine metabolism: 17, 12
- Folate Metabolism: 16, 12
- Histidine metabolism: 14, 14
- Methionine Metabolism: 13, 10
- Threonine and Lysine Metabolism: 13, 17
- Murein Recycling: 12, 8
- Citric Acid Cycle: 12, 12
- Oxidative Phosphorylation: 11, 21
- Murein Biosynthesis: 11, 5
- Pyruvate metabolism: 9, 11
- Glycine and Serine Metabolism: 9, 11
- 4 hydroxyphenylacetate catabolism: 8, 7
- Transport, Outer Membrane: 8, 1
- Reactions with no subsystem: 8, 8
- Pentose phosphate pathway: 8, 7
- Anaplerotic Reactions: 8, 9
- Cysteine Metabolism: 7, 10
- Carbohydrates and related molecules: 7, 4
- Aromatic Compounds Degradation, B Ketoadipate pathway: 6, 2
- Alanine and Aspartate Metabolism: 6, 7
- Redox Metabolism: 6, 6
- Lysine metabolism: 6, 4
- Sulfur metabolism: 5, 3
- Nitrogen metabolism: 5, 4
- Polyprenyl Metabolism: 4, 1
- Fatty Acid Metabolism: 4, 1
- Glutamate metabolism: 4, 6
- Lipopolysaccharide Biosynthesis / Recycling: 4, 0
- Fatty Acid Degradation: 3, 3
- Vitamins and Cofactor Biosynthesis: 3, 3
- Nucleotide Metabolism: 3, 3
- TCA cycle: 3, 4
- Amino Acid Metabolism: 3, 4
- Glycerolipid metabolism: 3, 4
- Methylglyoxal Metabolism: 3, 4
- Fatty acid activation: 3, 3
- Central Metabolism: 3, 7
- Galactose metabolism: 3, 1
- Aromatic Compound degradation: 2, 1
- Purine metabolism: 2, 1
- Folate biosynthesis: 2, 1
- Riboflavin metabolism: 2, 2
- Fructose and mannose metabolism: 2, 1
- Glyoxylate and dicarboxylate metabolism: 2, 3
- Glyoxylate Metabolism: 2, 2
- Tyrosine metabolism: 2, 3
- Glycine, serine, alanine, and threonine metabolism: 2, 1
- Sugar Metabolism: 2, 2
- Biomass and maintenance functions: 2, 3
- Gluconeogenesis: 2, 1
- Respiration: 2, 1
- Cofactor Metabolism: 2, 2
- Benzoate degradation: 1, 2
- Urea cycle and metabolism of amino groups: 1, 1
- Aminosugars metabolism: 1, 1
- Pyruvate Met: 1, 1
- Thiamine metabolism: 1, 1
- Coenzymes and prosthetic groups: 1, 1
- IMP Biosynthesis: 1, 3
- Ubiquinone Biosynthesis: 1, 1
- Starch metabolism: 1, 1
- beta-Alanine metabolism: 1, 0
- Alternate Carbon and Nitrogen source, Amines and Polyamines Metabolism: 1, 0
- Other Amino Acid Metabolism: 1, 1
- Pyrimidine metabolism: 1, 1
- Secondary transporters: 1, 1
- UTP/CTP de novo Synthesis: 1, 1
- Valine, leucine and isoleucine degradation: 1, 0
- Glycine, serine and threonine metabolism: 1, 1
- One carbon pool by folate: 1, 1
- Glycogen Metabolism: 1, 1
- Calvin cycle/Pentose phosphate pathway: 1, 0
- Glutathione metabolism: 1, 1
- Butanoate metabolism: 1, 2
- Putative Transporters: 1, 0
- Channel-type facilitator: 1, 3
- Inositol phosphate metabolism: 1, 1
- 1 2 Propanediol Catabolism: 1, 1
- Inositol Metabolism: 1, 1
- Propanoate metabolism: 1, 1
- Nicotinate and nicotinamide metabolism: 1, 1
- Other: 1, 0
- NAD Metabolism: 1, 0
- Nitrite metabolism: 1, 1
- Aromatic Acid Breakdown: 1, 1
- CoA Biosynthesis: 1, 1
- Raffinose Metabolism: 1, 2
- Alternate Carbon source: 1, 1
- Amino acids and related molecules: 1, 0
- Nucleotides: 1, 2
- Glycogen and sucrose metabolism: 1, 0
- Oxidoreduction of electron transfer metabolites: 1, 1
- Energy Metabolism: 1, 1
- Phosphate and sulfur: 1, 0
- Lipopolysaccharide biosynthesis: 1, 1
- Cofactor and Prosthetic Group Metabolism: 1, 3
- Tryptophan metabolism: 1, 1

Biomass reaction Biomass reaction: 0.000215957 10-Formyltetrahydrofolate + 0.497466 L-Alanine + 0.000215957 S-Adenosyl-L-methionine + 0.286451 L-Arginine + 0.233442 L-Asparagine + 0.233442 L-Aspartate + 52.4155 ATP + 0.00504062 Calcium + 0.00504062 Chloride + 0.000557809 Coenzyme A + 9.68419e-05 Co2+ + 0.129292 CTP + 0.000686609 Cu2+ + 0.0886878 L-Cysteine + 0.0253397 DATP + 0.0261638 DCTP + 0.0261638 DGTP + 0.0253397 DTTP + 0.000215957 Flavin adenine dinucleotide oxidized + 0.00650293 Fe2+ + 0.00756142 Fe3+ + 0.254849 L-Glutamine + 0.254849 L-Glutamate + 0.59329 Glycine + 0.208303 GTP + 47.0666 H2O + 0.0917461 L-Histidine + 0.281354 L-Isoleucine + 0.189029 Potassium + 0.436303 L-Leucine + 0.332324 L-Lysine + 0.148832 L-Methionine + 0.00840103 Magnesium + 0.000215957 5,10-Methylenetetrahydrofolate + 0.000669178 Mn2+ + 9.68419e-05 Menaquinol 8 + 0.00177318 Nicotinamide adenine dinucleotide + 0.000432883 Nicotinamide adenine dinucleotide phosphate + 0.179414 L-Phenylalanine + 0.214074 L-Proline + 0.000215957 Pyridoxal 5'-phosphate + 0.000215957 Riboflavin + 0.208977 L-Serine + 0.004201 Sulfate + 0.000215957 5,6,7,8-Tetrahydrofolate + 0.000215957 Thiamine diphosphate + 0.245675 L-Threonine + 0.0550478 L-Tryptophan + 0.133541 L-Tyrosine + 0.0968419 Undecaprenyl-diphospho-N-acetylmuramoyl-(N-acetylglucosamine)-L-ala-D-glu-meso-2,6-diaminopimeloyl-D-ala-D-ala + 0.139553 UTP + 0.409798 L-Valine + 0.000330231 Zinc => 52.2462 ADP + 52.2462 H+ + 52.242 Phosphate + 0.749462 Diphosphate